Organism: Nautilia profundicola AmH. Proteins placed by automatic annotation (unreviewed entries).

Sub-pathway: 7,8-dihydroneopterin triphosphate from GTP
Step 1 of 1: GTP cyclohydrolase I (EC 3.5.4.16). Genes: folE (NAMH_1733, B9L6X5)
  GTP + H2O = 7,8-dihydroneopterin 3'-triphosphate + formate + H(+) [RHEA:17473]

Pathway: 7,8-dihydroneopterin triphosphate biosynthesis (cofactor biosynthesis) in Nautilia profundicola AmH.
